Pathway: Non-homologous end-joining - Postia placenta
KEGG pathway ppl03450
Organism: Postia placenta (Eukaryotes > Fungi > Basidiomycetes > Agaricomycetes)
The steps and any description are KEGG's general ones. This genome's genes are matched to them by orthology.
Only part of this genome's gene assignments is listed here.
Class: Genetic Information Processing > Replication and repair

Genes
* POSPLDRAFT_95925: predicted protein [K10777; EC 6.5.1.1]
* POSPLDRAFT_96457: predicted protein [K10777; EC 6.5.1.1]
